Carnitine metabolism in Pseudomonas chlororaphis

Class: Amine and polyamine metabolism. Proteins placed by automatic annotation (unreviewed entries).

Member: carnitine 3-dehydrogenase (EC 1.1.1.108). Genes: VM99_03750 (A0A0G3G9S9)
  carnitine + NAD(+) = 3-dehydrocarnitine + NADH + H(+) [RHEA:19265]
